Nitrate reduction (assimilation) in Aspergillus turcosus

Class: Nitrogen metabolism. Proteins placed by automatic annotation (unreviewed entries).

Member: nitrite reductase [NAD(P)H] (EC 1.7.1.4); nitrite reductase (NADH) (EC 1.7.1.15). Genes: CFD26_104906 (A0A421DBL6)
  NH4(+) + 3 NAD(+) + 2 H2O = nitrite + 3 NADH + 5 H(+) [RHEA:24628]
  NH4(+) + 3 NADP(+) + 2 H2O = nitrite + 3 NADPH + 5 H(+) [RHEA:24632]
